One subsystem of EMBL GEMs Psychroflexus halocasei DSM 23581, a genome-scale metabolic model of Psychroflexus halocasei DSM 23581: 8 reactions and 5 genes.
The model file names no subsystems; reactions are grouped by the subsystem or pathway that their identifiers have in BiGG, VMH, KEGG or MetaCyc, so a group may be only a fragment of its pathway.

1. Imidazole glycerol 3 phosphate synthase, EC 2.4.2.-, 4.1.3.-, 4.3.2.
   L-Glutamine + 5-[(5-phospho-1-deoxyribulos-1-ylamino)methylideneamino]-1-(5-phosphoribosyl)imidazole-4-carboxamide → 5-Amino-1-(5-Phospho-D-ribosyl)imidazole-4-carboxamide + D-erythro-1-(Imidazol-4-yl)glycerol 3-phosphate + L-Glutamate + 2 H+  (cytosol)
   Genes: WP_093241474.1

2. Imidazolonepropionase, EC 3.5.2, 3.5.2.7
   H2O + 4-Imidazolone-5-propanoate → N-Formimidoyl-L-glutamate  (cytosol)
   Genes: WP_093242146.1

3. Methylmalonate semialdehyde dehydrogenase  acylating
   CoA + NAD+ + S Methylmalonate semialdehyde → CO2 + NADH + Propanoyl-CoA  (cytosol)

4. Phosphoribosyl AMP cyclohydrolase, EC 3.5.4.19
   H+ + H2O + 1-(5-Phosphoribosyl)-AMP → 1-(5-Phosphoribosyl)-5-[(5-phosphoribosylamino)methylideneamino]imidazole-4-carboxamide  (cytosol)
   Genes: WP_093241469.1

5. O succinylhomoserine lyase  methanethiol, EC 4.2.99.9
   O-Succinyl-L-homoserine + Methanethiol → H+ + L-Methionine + Succinate  (cytosol)

6. L methionine S oxide reductase  H2O2
   Hydrogen peroxide + L-Methionine → H2O + L Methionine S oxide  (cytosol)
   Genes: WP_093239512.1

7. L methionine S oxide reductase  trdrd, EC 1.8.4.13, 1.8.4.14
   Reduced thioredoxin + L Methionine S oxide → H2O + L-Methionine + Oxidized thioredoxin  (cytosol)
   Genes: WP_093239512.1

8. Tryptophanase  L cysteine, EC 4.4.1.1, 4.4.1.28, 4.4.1.8
   L-Cysteine + H2O → H+ + Hydrogen sulfide + Ammonium + Pyruvate  (cytosol)
   Genes: WP_093244365.1

Subsystem: Amino acids and related molecules